XMP biosynthesis via de novo pathway in Salirhabdus euzebyi

Class: Purine metabolism. Proteins placed by automatic annotation (unreviewed entries).

Sub-pathway: XMP from IMP
Step 1 of 1: IMP dehydrogenase (EC 1.1.1.205). Genes: guaB (HNQ94_002895, A0A841Q7V6)
  IMP + NAD(+) + H2O = XMP + NADH + H(+) [RHEA:11708]
